Organism: Anaplasma phagocytophilum HZ, genome GCF_000013125.1 (Alphaproteobacteria); 15 of 20 orthologous groups of one pathway present.

- PurF, Glutamine phosphoribosylpyrophosphate amidotransferase (COG0034; EC 2.4.2.14): APH_RS05265 (WP_011451321.1, 468 aa)
  5-phospho-beta-D-ribosylamine + L-glutamate + diphosphate = 5-phospho-alpha-D-ribose 1-diphosphate + L-glutamine + H2O
- PurD, Phosphoribosylamine-glycine ligase (COG0151; EC 6.3.4.13): APH_RS04330 (WP_011451147.1, 418 aa)
  5-phospho-beta-D-ribosylamine + glycine + ATP = N(1)-(5-phospho-beta-D-ribosyl)glycinamide + ADP + phosphate + H(+)
- PurN, Folate-dependent phosphoribosylglycinamide formyltransferase (COG0299; EC 2.1.2.2): APH_RS01010 (WP_011450370.1, 211 aa)
  N(1)-(5-phospho-beta-D-ribosyl)glycinamide + (6R)-10-formyltetrahydrofolate = N(2)-formyl-N(1)-(5-phospho-beta-D-ribosyl)glycinamide + (6S)-5,6,7,8-tetrahydrofolate + H(+)
- PurL1, Phosphoribosylformylglycinamidine (FGAM) synthase, synthetase domain (COG0046; EC 6.3.5.3): APH_RS00935 (WP_011450357.1, 1001 aa)
  N(2)-formyl-N(1)-(5-phospho-beta-D-ribosyl)glycinamide + L-glutamine + ATP + H2O = 2-formamido-N(1)-(5-O-phospho-beta-D-ribosyl)acetamidine + L-glutamate + ADP + phosphate + H(+)
- PurL2, Phosphoribosylformylglycinamidine (FGAM) synthase, glutamine amidotransferase domain (COG0047; EC 6.3.5.3): APH_RS00985 (WP_011450367.1, 260 aa)
  N(2)-formyl-N(1)-(5-phospho-beta-D-ribosyl)glycinamide + L-glutamine + ATP + H2O = 2-formamido-N(1)-(5-O-phospho-beta-D-ribosyl)acetamidine + L-glutamate + ADP + phosphate + H(+)
- PurM, Phosphoribosylaminoimidazole (AIR) synthetase (COG0150; EC 6.3.3.1): APH_RS00880 (WP_021798997.1, 348 aa)
  2-formamido-N(1)-(5-O-phospho-beta-D-ribosyl)acetamidine + ATP = 5-amino-1-(5-phospho-beta-D-ribosyl)imidazole + ADP + phosphate + H(+)
- PurK, Phosphoribosylaminoimidazole carboxylase (NCAIR synthetase) (COG0026; EC 6.3.4.18): APH_RS04455 (WP_101631158.1, 350 aa)
  5-amino-1-(5-phospho-beta-D-ribosyl)imidazole + hydrogencarbonate + ATP = 5-carboxyamino-1-(5-phospho-D-ribosyl)imidazole + ADP + phosphate + 2 H(+)
- PurE, Phosphoribosylcarboxyaminoimidazole (NCAIR) mutase (COG0041; EC 5.4.99.18): APH_RS05175 (WP_011451303.1, 165 aa)
  5-carboxyamino-1-(5-phospho-D-ribosyl)imidazole + H(+) = 5-amino-1-(5-phospho-D-ribosyl)imidazole-4-carboxylate
- PurC, Phosphoribosylaminoimidazole-succinocarboxamide (SAICAR) synthase (COG0152; EC 6.3.2.6): APH_RS00550 (WP_011450272.1, 244 aa)
  5-amino-1-(5-phospho-D-ribosyl)imidazole-4-carboxylate + L-aspartate + ATP = (2S)-2-[5-amino-1-(5-phospho-beta-D-ribosyl)imidazole-4-carboxamido]succinate + ADP + phosphate + 2 H(+)
- PurB, Adenylosuccinate lyase (COG0015; EC 4.3.2.2): APH_RS03455 (WP_011450959.1, 432 aa)
  (1) N(6)-(1,2-dicarboxyethyl)-AMP = fumarate + AMP. (2) (2S)-2-[5-amino-1-(5-phospho-beta-D-ribosyl)imidazole-4-carboxamido]succinate = 5-amino-1-(5-phospho-beta-D-ribosyl)imidazole-4-carboxamide + fumarate
- PurH, Phosphoribosylaminoimidazolecarboxamide formyltransferase (AICAR transformylase) (COG0138; EC 2.1.2.3): APH_RS04850 (WP_044108209.1, 512 aa)
  (6R)-10-formyltetrahydrofolate + 5-amino-1-(5-phospho-beta-D-ribosyl)imidazole-4-carboxamide = 5-formamido-1-(5-phospho-D-ribosyl)imidazole-4-carboxamide + (6S)-5,6,7,8-tetrahydrofolate
- PurA, Adenylosuccinate synthase (COG0104; EC 6.3.4.4): APH_RS01460 (WP_011450467.1, 434 aa), APH_RS05975 (WP_230468226.1, 63 aa)
  IMP + L-aspartate + GTP = N(6)-(1,2-dicarboxyethyl)-AMP + GDP + phosphate + 2 H(+)
- GuaB, IMP dehydrogenase/GMP reductase (COG0516; EC 1.1.1.205): APH_RS00415 (WP_011450242.1, 486 aa)
  IMP + NAD(+) + H2O = XMP + NADH + H(+)
- GuaA1, GMP synthase, glutamine amidotransferase domain (COG0518; EC 6.3.5.2): APH_RS04985 (WP_011451269.1, 529 aa)
  XMP + L-glutamine + ATP + H2O = GMP + L-glutamate + AMP + diphosphate + 2 H(+)
- GuaA2, GMP synthase, PP-ATPase domain/subunit (COG0519; EC 6.3.5.2): APH_RS04985 (WP_011451269.1, 529 aa)
  XMP + L-glutamine + ATP + H2O = GMP + L-glutamate + AMP + diphosphate + 2 H(+)
Not found in this genome: PurT (COG0027), PurU (COG0788), PurS (COG1828), PurP (COG1759), PurO (COG3363)

Pathway or system: Purine biosynthesis.
